Glutamicibacter_sp__S15_bc15__testmultiplegenomes_RAST_fbamodel_SEED_model (TheMEMOLab/SalmonMicrobialGenomeAtlas_SMGA): Amino sugar and nucleotide sugar metabolism
Organism: Glutamicibacter sp.
12 reactions and 10 genes.
The model file names no subsystems; reactions are grouped by the subsystem or pathway that their identifiers have in BiGG, VMH, KEGG or MetaCyc, so a group may be only a fragment of its pathway.

reaction | equation | compartment | EC | gene rule | PMID
rxn01484_c0: N-Acetyl-D-glucosamine-6-phosphate amidohydrolase | H2O + N-Acetyl-D-glucosamine 6-phosphate <=> Acetate + D-Glucosamine phosphate | cytosol_0 | 3.5.1.25 | Glutamicibacter_sp._S15_bc15__testmultiplegenomes.RAST.CDS.1949 | -
rxn00552_c0: D glucosamine 6 phosphate aminohydrolase ketol isomerizing | H2O + D-Glucosamine phosphate => NH3 + D-fructose-6-phosphate | cytosol_0 | 3.5.99.6 | Glutamicibacter_sp._S15_bc15__testmultiplegenomes.RAST.CDS.1396 | -
rxn01485_c0: D-Glucosamine 1-phosphate 1,6-phosphomutase | D-Glucosamine1-phosphate <=> D-Glucosamine phosphate | cytosol_0 | 5.4.2.10 | Glutamicibacter_sp._S15_bc15__testmultiplegenomes.RAST.CDS.3198 | -
rxn01506_c0: N-Acetyl-D-glucosamine 6-phosphate 2-epimerase | N-Acetyl-D-glucosamine 6-phosphate <=> N-Acetylmannosamine 6-phosphate | cytosol_0 | 5.1.3.9 | Glutamicibacter_sp._S15_bc15__testmultiplegenomes.RAST.CDS.2351 | -
rxn02285_c0: UDP-N-acetylmuramate:NADP+ oxidoreductase | NADP + UDP-MurNAc <=> NADPH + H+ + UDP-N-acetylglucosamine enolpyruvate | cytosol_0 | 1.1.1.158, 1.3.1.98 | Glutamicibacter_sp._S15_bc15__testmultiplegenomes.RAST.CDS.3277 | -
rxn03638_c0: Acetyl-CoA:D-glucosamine-1-phosphate N-acetyltransferase | Acetyl-CoA + D-Glucosamine1-phosphate => CoA + H+ + N-Acetyl-D-glucosamine1-phosphate | cytosol_0 | 2.3.1.157 | Glutamicibacter_sp._S15_bc15__testmultiplegenomes.RAST.CDS.1335 and Glutamicibacter_sp._S15_bc15__testmultiplegenomes.RAST.CDS.1335 | -
rxn00293_c0: UTP:N-acetyl-alpha-D-glucosamine-1-phosphate uridylyltransferase | UTP + N-Acetyl-D-glucosamine1-phosphate => PPi + UDP-N-acetylglucosamine | cytosol_0 | 2.7.7.23 | Glutamicibacter_sp._S15_bc15__testmultiplegenomes.RAST.CDS.1335 and Glutamicibacter_sp._S15_bc15__testmultiplegenomes.RAST.CDS.1335 | -
rxn00292_c0: UDP-N-acetyl-D-glucosamine 2-epimerase | H2O + UDP-N-acetylglucosamine => UDP + N-Acetyl-D-mannosamine | cytosol_0 | 3.2.1.183, 5.1.3.14 | Glutamicibacter_sp._S15_bc15__testmultiplegenomes.RAST.CDS.2136 | -
rxn01316_c0: phosphoenolpyruvate N acetyl D mannosamine C 1 carboxyvinyltransferase phosphate hydrolysing 2 carboxy 2 oxoethyl forming | H2O + Phosphoenolpyruvate + N-Acetyl-D-mannosamine => Phosphate + Neu5Ac | cytosol_0 | 2.5.1.56, 4.1.3.19 | Glutamicibacter_sp._S15_bc15__testmultiplegenomes.RAST.CDS.483 | -
rxn00297_c0: UDP-N-acetyl-D-glucosamine 2-epimerase | UDP-N-acetylglucosamine <=> UDP-N-acetyl-D-mannosamine | cytosol_0 | 5.1.3.14 | Glutamicibacter_sp._S15_bc15__testmultiplegenomes.RAST.CDS.2136 | -
rxn02377_c0: UDP-N-acetyl-D-mannosamine:NAD+ 1-oxidoreductase | H2O + 2 NAD + UDP-N-acetyl-D-mannosamine <=> 2 NADH + 3 H+ + UDP-N-acetyl-D-mannosaminouronate | cytosol_0 | 1.1.1.-, 1.1.1.336 | Glutamicibacter_sp._S15_bc15__testmultiplegenomes.RAST.CDS.2135 | -
rxn00461_c0: Phosphoenolpyruvate UDP N acetyl D glucosamine 1 carboxyvinyl transferase | UDP-N-acetylglucosamine + Phosphoenolpyruvate => Phosphate + UDP-N-acetylglucosamine enolpyruvate | cytosol_0 | 2.5.1.7 | Glutamicibacter_sp._S15_bc15__testmultiplegenomes.RAST.CDS.2158 | -